Organism: Mus musculus (translated from human by orthology)
Evidence: text mining, prediction, high-throughput screens or automatic expansion of pathway diagrams; not curated as such by hand

Text-mined or predicted regulation:
- Transcription factors without a cited paper, each regulates transcription of [this gene product]: Cebpa, Ctcf, E2f4, Egr1, Fos, Foxa1, Gata3, Mitf, Tfap2c, Tp53 [PAZAR, DoRothEA confidence D]; Cebpb [ENCODE-distal, ENCODE-proximal]; Ep300 [ENCODE-distal]; Hnf4a, Hnf4g, Sp1 [ENCODE-proximal]; Znf318 [ReMap, DoRothEA confidence D]

Target: Pus10
Identifier: Q9D3U0
Protein name: tRNA pseudouridine synthase Pus10